Organism: Wenxinia marina DSM 24838. Proteins placed by automatic annotation (unreviewed entries).

Sub-pathway: acetoacetate and fumarate from L-phenylalanine
Step 1 of 6: phenylalanine 4-monooxygenase (EC 1.14.16.1). Genes: Wenmar_04018 (A0A0D0Q4Z3)
  (6R)-L-erythro-5,6,7,8-tetrahydrobiopterin + L-phenylalanine + O2 = (4aS,6R)-4a-hydroxy-L-erythro-5,6,7,8-tetrahydrobiopterin + L-tyrosine [RHEA:20273]

Not placed at a step:
Other members. Genes: Wenmar_02198 (A0A0D0Q3N4)

Pathway: L-phenylalanine degradation (amino-acid degradation) in Wenxinia marina DSM 24838.
